Protein lipoylation via exogenous pathway in Hoylesella pleuritidis F0068

Class: Protein modification. Proteins placed by automatic annotation (unreviewed entries).

Sub-pathway: protein N(6)-(lipoyl)lysine from lipoate
Step 1 of 2: lipoate--protein ligase (EC 6.3.1.20). Genes: HMPREF1218_1733 (U2MN45)
  L-lysyl-[lipoyl-carrier protein] + (R)-lipoate + ATP = N(6)-[(R)-lipoyl]-L-lysyl-[lipoyl-carrier protein] + AMP + diphosphate + H(+) [RHEA:49288]
